Organism: Flavobacterium micromati. Proteins placed by automatic annotation (unreviewed entries).

Member: 6-carboxytetrahydropterin synthase (EC 4.1.2.50). Genes: SAMN05444372_101266 (A0A1M5FSZ2), SAMN05444372_102271 (A0A1M5H3D0), SAMN05444372_10731 (A0A1M5KP68)
  7,8-dihydroneopterin 3'-triphosphate + H2O = 6-carboxy-5,6,7,8-tetrahydropterin + triphosphate + acetaldehyde + 2 H(+) [RHEA:27966]
Member: 7-carboxy-7-deazaguanine synthase (EC 4.3.99.3). Genes: queE (SAMN05444372_1014, A0A1M5F7W0)
  6-carboxy-5,6,7,8-tetrahydropterin + H(+) = 7-carboxy-7-carbaguanine + NH4(+) [RHEA:27974]

Pathway: 7-cyano-7-deazaguanine biosynthesis (purine metabolism) in Flavobacterium micromati.
